Trehalose biosynthesis in Ktedonospora formicarum

Class: Glycan biosynthesis. Proteins placed by automatic annotation (unreviewed entries).

Member: trehalose-phosphatase (EC 3.1.3.12). Genes: KSX_24830 (A0A8J3MQU2)
  alpha,alpha-trehalose 6-phosphate + H2O = alpha,alpha-trehalose + phosphate [RHEA:23420]
